Glycerol degradation via glycerol kinase pathway in Streptomyces nitrosporeus

Class: Polyol metabolism. Proteins placed by automatic annotation (unreviewed entries).

Sub-pathway: sn-glycerol 3-phosphate from glycerol
Step 1 of 1: glycerol kinase (EC 2.7.1.30). Genes: glpK (CP967_28115, A0A5J6FFV1)
  glycerol + ATP = sn-glycerol 3-phosphate + ADP + H(+) [RHEA:21644]
